A KEGG organism pathway
Organism: Gemmatimonas phototrophica (Prokaryotes > Bacteria > Gemmatimonadota > Gemmatimonas)
Projected from a reference pathway through KEGG orthologs, so not all of it need apply to this organism.
Only part of this genome's gene assignments is listed here.

[Genes]
* GEMMAAP_01490: hypothetical protein [K01201; EC 3.2.1.45]
* GEMMAAP_13750: alpha-L-fucosidase [K01206; EC 3.2.1.51]
* GEMMAAP_03230: hypothetical protein [K01444; EC 3.5.1.26]
* GEMMAAP_17985: hypothetical protein [K12373; EC 3.2.1.52]

This pathway is Other glycan degradation - Gemmatimonas phototrophica.
KEGG pathway gph00511
Class: Metabolism > Glycan biosynthesis and metabolism
